Protoporphyrin-IX biosynthesis in Breznakibacter xylanolyticus

Class: Porphyrin-containing compound metabolism. Proteins placed by automatic annotation (unreviewed entries).

Sub-pathway: 5-aminolevulinate from L-glutamyl-tRNA(Glu)
Step 1 of 2: glutamyl-tRNA reductase (EC 1.2.1.70). Genes: hemA (LX69_01160, A0A2W7NF59)
  (S)-4-amino-5-oxopentanoate + tRNA(Glu) + NADP(+) = L-glutamyl-tRNA(Glu) + NADPH + H(+) [RHEA:12344]
Step 2 of 2: glutamate-1-semialdehyde 2,1-aminomutase (EC 5.4.3.8). Genes: hemL (LX69_03370, A0A2W7MRJ6)
  (S)-4-amino-5-oxopentanoate = 5-aminolevulinate [RHEA:14265]

Sub-pathway: coproporphyrinogen-III from 5-aminolevulinate
Step 1 of 4: porphobilinogen synthase (EC 4.2.1.24). Genes: LX69_01157 (A0A2W7NDW1)
  2 5-aminolevulinate = porphobilinogen + 2 H2O + H(+) [RHEA:24064]
Step 3 of 4: uroporphyrinogen-III synthase (EC 4.2.1.75). Genes: LX69_01158 (A0A2W7NCM0)
  hydroxymethylbilane = uroporphyrinogen III + H2O [RHEA:18965]
Step 4 of 4: uroporphyrinogen decarboxylase (EC 4.1.1.37). Genes: LX69_01156 (A0A2W7Q8U9)
  uroporphyrinogen III + 4 H(+) = coproporphyrinogen III + 4 CO2 [RHEA:19865]

Sub-pathway: protoporphyrinogen-IX from coproporphyrinogen-III (AdoMet route)
Step 1 of 1: coproporphyrinogen dehydrogenase (EC 1.3.98.3). Genes: LX69_02803 (A0A2W7MXX8)
  coproporphyrinogen III + 2 S-adenosyl-L-methionine = protoporphyrinogen IX + 2 5'-deoxyadenosine + 2 L-methionine + 2 CO2 [RHEA:15425]
